Cationic antimicrobial peptide (CAMP) resistance - Shinella sumterensis
KEGG pathway ssum01503
Organism: Shinella sumterensis (Prokaryotes > Bacteria > Alphaproteobacteria > Shinella)
Genes are placed on KEGG's reference pathway by orthology. The organism may not use every step.
Class: Human Diseases > Drug resistance: antimicrobial

Cationic antimicrobial peptides (CAMPs) play an important role in host defense against microbial infection and are key components of the innate immune response. These are found among all classes of life ranging from prokaryotes to humans. In addition to the natural peptides, thousands of synthetic variants have been produced. CAMPs weaken the integrity of the bacterial inner and outer membranes and subsequently kill bacterial cells. On the other hand, bacteria have developed a number of mechanisms against CAMPs. These resistance mechanisms include decreased affinity to CAMPs by substitution of anionic cell surface constituents with cationic molecules; biosynthesis and crosslinking of cell envelope components; external trapping mechanisms that bind or neutralize the CAMPs by direct secretion of proteins, or the release of CAMPs binding molecules from the host cell surface; membrane efflux pumps; and production of peptidases.

Interactions and regulation (reference wiring, genes placed by orthology):
Q9314_15555 [acrA]/Q9314_17595 [acrA]/Q9314_17645 [acrA] binds Q9314_15550 [acrB]/Q9314_17600 [acrB]/Q9314_17650 [acrB].
lpxA activates KDO2-lipid A.

Genes:
Q9314_03050: phosphoethanolamine--lipid A transferase [K03760; EC 2.7.8.43]
Q9314_16915: phosphoethanolamine--lipid A transferase [K03760; EC 2.7.8.43]
Q9314_03330: N-acetylmuramoyl-L-alanine amidase [K01448; EC 3.5.1.28]
Q9314_04720: L,D-transpeptidase [K19236]
Q9314_05280: L,D-transpeptidase [K19236]
Q9314_06990: L,D-transpeptidase [K19236]
Q9314_06995: L,D-transpeptidase [K19236]
Q9314_07190: L,D-transpeptidase [K19236]
Q9314_10280: L,D-transpeptidase [K19236]
Q9314_05360: Do family serine endopeptidase [K04771; EC 3.4.21.107]
Q9314_17715: DegQ family serine endoprotease [K04771; EC 3.4.21.107]
Q9314_22060: DegQ family serine endoprotease [K04771; EC 3.4.21.107]
Q9314_15555: efflux RND transporter periplasmic adaptor subunit [K03585]
Q9314_17595: efflux RND transporter periplasmic adaptor subunit [K03585]
Q9314_17645: efflux RND transporter periplasmic adaptor subunit [K03585]
Q9314_15550: efflux RND transporter permease subunit [K18138]
Q9314_17600: efflux RND transporter permease subunit [K18138]
Q9314_17650: efflux RND transporter permease subunit [K18138]
lpxA (Q9314_01850): acyl-ACP--UDP-N-acetylglucosamine O-acyltransferase [K00677; EC 2.3.1.129]
mprF (Q9314_25720): bifunctional lysylphosphatidylglycerol flippase/synthetase MprF [K14205; EC 2.3.2.3]
